Galactose metabolism in Propioniciclava sinopodophylli

Class: Carbohydrate metabolism. Proteins placed by automatic annotation (unreviewed entries).

Member: UDP-glucose 4-epimerase (EC 5.1.3.2). Genes: galE (ET989_04660, A0A4Q9KH66)
  UDP-alpha-D-glucose = UDP-alpha-D-galactose [RHEA:22168]
